ecYeastGEM (ecModels, model): genome-scale metabolic model of Saccharomyces cerevisiae S288C

The model has 8295 reactions, 4253 metabolites and 1149 genes. Metabolites by compartment: cytoplasm 2047, mitochondrion 385, endoplasmic reticulum membrane 322, extracellular 272, lipid particle 215, cell envelope 185, endoplasmic reticulum 154, mitochondrial membrane 145, peroxisome 138, nucleus 88, Golgi membrane 87, vacuolar membrane 86, Golgi 72, vacuole 57.

Subsystems (reactions, genes):
- Reactions with no subsystem: 4361, 1138
- Biosynthesis of secondary metabolites: 1164, 294
- Glycerophospholipid metabolism: 1019, 41
- Glycerolipid metabolism: 731, 29
- Biosynthesis of antibiotics: 578, 222
- Exchange and demand reactions: 516, 0
- Phosphatidylinositol signaling system: 400, 22
- Inositol phosphate metabolism: 371, 22
- Steroid biosynthesis: 370, 25
- Biosynthesis of amino acids: 260, 121
- Gluconeogenesis: 246, 61
- Glycolysis: 246, 61
- Fatty acid degradation: 241, 24
- Carbon metabolism: 231, 107
- Fatty acid metabolism: 195, 24
- Peroxisome: 169, 21
- Purine metabolism: 159, 62
- Tyrosine metabolism: 125, 22
- Fatty acid biosynthesis: 110, 13
- Pyrimidine metabolism: 109, 37
- Sphingolipid metabolism: 100, 16
- 2-Oxocarboxylic acid metabolism: 98, 36
- Biosynthesis of unsaturated fatty acids: 91, 11
- Terpenoid backbone biosynthesis: 85, 15
- Pyruvate metabolism: 84, 47
- Cysteine and methionine metabolism: 83, 39
- Starch and sucrose metabolism: 72, 41
- Glycine, serine and threonine metabolism: 67, 36
- Pentose phosphate pathway: 66, 25
- Amino sugar and nucleotide sugar metabolism: 64, 27
- Valine, leucine and isoleucine degradation: 63, 19
- Autophagy - yeast: 62, 13
- Glutathione metabolism: 60, 28
- Citrate cycle (TCA cycle): 56, 34
- Nicotinate and nicotinamide metabolism: 55, 24
- Galactose metabolism: 54, 22
- MAPK signaling pathway - yeast: 53, 13
- Fatty acid elongation: 53, 8
- Glyoxylate and dicarboxylate metabolism: 52, 30
- Phenylalanine, tyrosine and tryptophan biosynthesis: 48, 19
- One carbon pool by folate: 48, 20
- Fructose and mannose metabolism: 47, 21
- Tryptophan metabolism: 45, 22
- Alanine, aspartate and glutamate metabolism: 44, 26
- Aminoacyl-tRNA biosynthesis: 42, 38
- Phenylalanine metabolism: 41, 13
- Arginine and proline metabolism: 39, 18
- Pantothenate and CoA biosynthesis: 37, 18
- Valine, leucine and isoleucine biosynthesis: 36, 12
- Pentose and glucuronate interconversions: 36, 13
- Arginine biosynthesis: 34, 16
- Phosphonate and phosphinate metabolism: 34, 4
- Propanoate metabolism: 33, 22
- Sulfur metabolism: 32, 46
- Histidine metabolism: 32, 13
- Lysine biosynthesis: 31, 15
- beta-Alanine metabolism: 31, 12
- Oxidative phosphorylation: 30, 82
- Thiamine metabolism: 26, 13
- Selenocompound metabolism: 25, 16
- Endocytosis: 24, 2
- Lysine degradation: 23, 13
- Ubiquinone and other terpenoid-quinone biosynthesis: 19, 11
- Glycosylphosphatidylinositol (GPI)-anchor biosynthesis: 18, 9
- RNA degradation: 18, 7
- Phagosome: 18, 17
- Butanoate metabolism: 17, 8
- Folate biosynthesis: 17, 9
- Riboflavin metabolism: 16, 12
- Mitophagy - yeast: 16, 1
- AGE-RAGE signaling pathway in diabetic complications: 16, 1
- Porphyrin and chlorophyll metabolism: 14, 13
- Biotin metabolism: 14, 8
- Other types of O-glycan biosynthesis: 14, 13
- ABC transporters: 10, 2
- Longevity regulating pathway - multiple species: 10, 9
- Various types of N-glycan biosynthesis: 10, 9
- Vitamin B6 metabolism: 8, 4
- Autophagy - other: 8, 2
- C5-Branched dibasic acid metabolism: 7, 3
- Synthesis and degradation of ketone bodies: 6, 2
- Nitrogen metabolism: 6, 5
- Meiosis - yeast: 5, 22
- Cell cycle - yeast: 5, 4
- Mannose type O-glycan biosynthesis: 5, 5
- Monobactam biosynthesis: 3, 3
- N-Glycan biosynthesis: 3, 3
- Taurine and hypotaurine metabolism: 3, 3
- Sulfur relay system: 3, 3
- Sesquiterpenoid and triterpenoid biosynthesis: 3, 2
- Atrazine degradation: 2, 1
- Carbapenem biosynthesis: 2, 2

Biomass reaction biomass pseudoreaction: 55.3 ATP + 55.3 H2O + lipid + protein + carbohydrate + RNA + DNA + cofactor + ion => 55.3 ADP + biomass + 55.3 H+ + 55.3 phosphate